Organism: Bartonella tribocorum CIP 105476. Proteins placed by automatic annotation (unreviewed entries).

Sub-pathway: UDP from UMP (UMPK route)
Step 1 of 1: UMP kinase (EC 2.7.4.22). Genes: pyrH (BT_0914, A9ISK5)
  UMP + ATP = UDP + ADP [RHEA:24400]

Pathway: CTP biosynthesis via de novo pathway (pyrimidine metabolism) in Bartonella tribocorum CIP 105476.
